A KEGG organism pathway
Organism: Mycolicibacter hiberniae (Prokaryotes > Bacteria > Actinomycetota > Mycolicibacter)
Projected from a reference pathway through KEGG orthologs, so not all of it need apply to this organism.

[Reaction sequence 1 (genes listed for only part of it)]
1) Pyruvate => (R)-2-Methylmalate. Reaction R07399. No gene is listed for this step.
2) (R)-2-Methylmalate <=> 2-Methylmaleate. (R)-2-Methylmalate <=> 2-Methylmaleate + H2O (R03896, EC 4.2.1.35). Catalysed by 3-isopropylmalate/(R)-2-methylmalate dehydratase large subunit: leuC (MHIB_21230); 3-isopropylmalate/(R)-2-methylmalate dehydratase small subunit: leuD (MHIB_21220).
3) 2-Methylmaleate <=> D-erythro-3-Methylmalate. 2-Methylmaleate + H2O <=> D-erythro-3-Methylmalate (R03898, EC 4.2.1.35). Catalysed by 3-isopropylmalate/(R)-2-methylmalate dehydratase large subunit: leuC; 3-isopropylmalate/(R)-2-methylmalate dehydratase small subunit: leuD.
4) D-erythro-3-Methylmalate <=> 2-Oxobutanoate. 2-Oxobutanoate + CO2 + NADH + H+ <=> D-erythro-3-Methylmalate + NAD+ (R00994, EC 1.1.1.85). Catalysed by 3-isopropylmalate dehydrogenase: leuB (MHIB_21450).

[Further reactions]
* Pyruvate => (S)-2-Acetolactate. (S)-2-Acetolactate + CO2 <=> 2 Pyruvate (R00226, EC 2.2.1.6). Catalysed by acetolactate synthase I/II/III large subunit: MHIB_01330, MHIB_02410, ilvB (MHIB_10660), MHIB_15230, ilvB1 (MHIB_21520); acetolactate synthase I/III small subunit: ilvH (MHIB_21510).
* (S)-2-Acetolactate => (R)-Acetoin. (S)-2-Acetolactate <=> (R)-Acetoin + CO2 (R02948, EC 4.1.1.5). Catalysed by acetolactate decarboxylase: MHIB_15220.
* Itaconate <=> Itaconyl-CoA. ATP + Itaconate + CoA <=> ADP + Orthophosphate + Itaconyl-CoA (R02404, EC 6.2.1.5). Catalysed by succinyl-CoA synthetase alpha subunit: sucD (MHIB_03950); succinyl-CoA synthetase beta subunit: sucC (MHIB_03940).
* Itaconyl-CoA <=> Itaconate. Succinyl-CoA + Itaconate <=> Succinate + Itaconyl-CoA (R02407, EC 2.8.3.-). Catalysed by itaconate CoA-transferase: MHIB_02430.
* (S)-2-Methylmalate <=> (3S)-Citramalyl-CoA. Succinyl-CoA + (S)-2-Methylmalate <=> Succinate + (3S)-Citramalyl-CoA (R03154, EC 2.8.3.22). Catalysed by itaconate CoA-transferase: MHIB_02430.

Name of this pathway: C5-Branched dibasic acid metabolism - Mycolicibacter hiberniae
KEGG pathway mhib00660
Class: Metabolism > Carbohydrate metabolism
